# Lipoic acid metabolism - Rhizobium rhizogenes K84
KEGG pathway ara00785
Organism: Rhizobium rhizogenes K84 (Prokaryotes > Bacteria > Alphaproteobacteria > Rhizobium)
Projected from a reference pathway through KEGG orthologs, so not all of it need apply to this organism.
Class: Metabolism > Metabolism of cofactors and vitamins

## Pyruvate oxidation, pyruvate => acetyl-CoA (module M00307, complete in this genome)
Step 1: Pyruvate + Thiamin diphosphate => 2-(alpha-Hydroxyethyl)thiamine diphosphate. Pyruvate + Thiamin diphosphate <=> 2-(alpha-Hydroxyethyl)thiamine diphosphate + CO2 (R00014, EC 1.2.4.1). Catalysed by pyruvate dehydrogenase E1 component subunit alpha: pdhA1 (Arad_2246); pyruvate dehydrogenase E1 component subunit beta: pdhA2 (Arad_2247).
Step 2: 2-(alpha-Hydroxyethyl)thiamine diphosphate + Enzyme N6-(lipoyl)lysine <=> [Dihydrolipoyllysine-residue acetyltransferase] S-acetyldihydrolipoyllysine + Thiamin diphosphate (R03270, EC 1.2.4.1). Catalysed by pyruvate dehydrogenase E1 component subunit alpha: pdhA1; pyruvate dehydrogenase E1 component subunit beta: pdhA2.
Step 3: [Dihydrolipoyllysine-residue acetyltransferase] S-acetyldihydrolipoyllysine => Acetyl-CoA + Enzyme N6-(dihydrolipoyl)lysine. Acetyl-CoA + Enzyme N6-(dihydrolipoyl)lysine <=> CoA + [Dihydrolipoyllysine-residue acetyltransferase] S-acetyldihydrolipoyllysine (R02569, EC 2.3.1.12). Catalysed by pyruvate dehydrogenase E2 component (dihydrolipoyllysine-residue acetyltransferase): Arad_2249.
Alternative to steps 1-3: Pyruvate => Acetyl-CoA. Pyruvate + CoA + NAD+ <=> Acetyl-CoA + CO2 + NADH + H+ (R00209, EC 1.2.1.104). Catalysed by pyruvate dehydrogenase E1 component subunit alpha: pdhA1; pyruvate dehydrogenase E1 component subunit beta: pdhA2; dihydrolipoyl dehydrogenase: lpdA (Arad_2251), lpdA (Arad_4324); pyruvate dehydrogenase E2 component (dihydrolipoyllysine-residue acetyltransferase): Arad_2249.
Step 4: Enzyme N6-(dihydrolipoyl)lysine <=> Enzyme N6-(lipoyl)lysine. Enzyme N6-(dihydrolipoyl)lysine + NAD+ <=> Enzyme N6-(lipoyl)lysine + NADH + H+ (R07618, EC 1.8.1.4). Catalysed by dihydrolipoyl dehydrogenase: lpdA.

## Lipoic acid biosynthesis, plants and bacteria, octanoyl-ACP => dihydrolipoyl-E2/H (module M00881, complete in this genome)
Step 1: Octanoyl-[acp] => [Lipoyl-carrier protein E2]-N6-octanoyl-L-lysine. Octanoyl-[acp] + Lipoyl-carrier protein E2 <=> [Lipoyl-carrier protein E2]-N6-octanoyl-L-lysine + Acyl-carrier protein (R12427, EC 2.3.1.181). Catalysed by lipoyl(octanoyl) transferase: lipB (Arad_2505).
Step 2: [Lipoyl-carrier protein E2]-N6-octanoyl-L-lysine => Enzyme N6-(dihydrolipoyl)lysine. [Lipoyl-carrier protein E2]-N6-octanoyl-L-lysine + [Fe-S] cluster scaffold protein carrying a [4Fe-4S]2+ cluster + 2 S-Adenosyl-L-methionine + 2 Reduced [2Fe-2S] ferredoxin + 8 H+ <=> Enzyme N6-(dihydrolipoyl)lysine + [Fe-S] cluster scaffold protein + 2 Hydrogen sulfide + 4 Fe2+ + 2 L-Methionine + 2 5'-Deoxyadenosine + 2 Oxidized [2Fe-2S] ferredoxin (R12423, EC 2.8.1.8). Catalysed by lipoyl synthase: lipA (Arad_2255).
Step 3: From the substrate of step 1: Octanoyl-[acp] => [Glycine cleavage system H]-N6-octanoyl-L-lysine. Octanoyl-[acp] + Glycine cleavage system H <=> [Glycine cleavage system H]-N6-octanoyl-L-lysine + Acyl-carrier protein (R12428, EC 2.3.1.181). Catalysed by lipoyl(octanoyl) transferase: lipB.
Step 4: [Glycine cleavage system H]-N6-octanoyl-L-lysine => Dihydrolipoylprotein. [Glycine cleavage system H]-N6-octanoyl-L-lysine + [Fe-S] cluster scaffold protein carrying a [4Fe-4S]2+ cluster + 2 S-Adenosyl-L-methionine + 2 Reduced [2Fe-2S] ferredoxin + 8 H+ <=> Dihydrolipoylprotein + [Fe-S] cluster scaffold protein + 2 Hydrogen sulfide + 4 Fe2+ + 2 L-Methionine + 2 5'-Deoxyadenosine + 2 Oxidized [2Fe-2S] ferredoxin (R12424, EC 2.8.1.8). Catalysed by lipoyl synthase: lipA.

## Glycine cleavage system (module M00621, complete in this genome)
Step 1: Glycine + Lipoylprotein <=> [Protein]-S8-aminomethyldihydrolipoyllysine + CO2 (R03425, EC 1.4.4.2). Catalysed by glycine cleavage system P protein (glycine dehydrogenase): gcvP (Arad_2527).
Step 2: [Protein]-S8-aminomethyldihydrolipoyllysine + Tetrahydrofolate <=> Dihydrolipoylprotein + 5,10-Methylenetetrahydrofolate + Ammonia (R04125, EC 2.1.2.10). Catalysed by glycine cleavage system T protein (aminomethyltransferase): gcvT (Arad_2525), Arad_8372, gcvT (Arad_8379).
Step 3: Dihydrolipoylprotein <=> Lipoylprotein. Dihydrolipoylprotein + NAD+ <=> Lipoylprotein + NADH + H+ (R03815, EC 1.8.1.4). Catalysed by dihydrolipoyl dehydrogenase: lpdA.
Step 4: From the substrate of step 2: Glycine + Tetrahydrofolate => Ammonia + 5,10-Methylenetetrahydrofolate. Glycine + Tetrahydrofolate + NAD+ <=> 5,10-Methylenetetrahydrofolate + Ammonia + CO2 + NADH + H+ (R01221, EC 1.4.1.27). Catalysed by glycine cleavage system P protein (glycine dehydrogenase): gcvP; dihydrolipoyl dehydrogenase: lpdA; glycine cleavage system T protein (aminomethyltransferase): gcvT, Arad_8372; glycine cleavage system H protein: gcvH (Arad_2526).

## Further reactions
2-Oxoglutarate + Thiamin diphosphate => 3-Carboxy-1-hydroxypropyl-ThPP. 2-Oxoglutarate + Thiamin diphosphate <=> 3-Carboxy-1-hydroxypropyl-ThPP + CO2 (R00621, EC 1.2.4.2). Catalysed by 2-oxoglutarate dehydrogenase E1 component: sucA (Arad_4332).
3-Carboxy-1-hydroxypropyl-ThPP + Enzyme N6-(lipoyl)lysine <=> [Dihydrolipoyllysine-residue succinyltransferase] S-succinyldihydrolipoyllysine + Thiamin diphosphate (R03316, EC 1.2.4.2). Catalysed by 2-oxoglutarate dehydrogenase E1 component: sucA.
Links Thiamin diphosphate + 3-Methyl-2-oxobutanoic acid and 2-Methyl-1-hydroxypropyl-ThPP. 3-Methyl-2-oxobutanoic acid + Thiamin diphosphate <=> 2-Methyl-1-hydroxypropyl-ThPP + CO2 (R07599, EC 1.2.4.4). Catalysed by 2-oxoisovalerate dehydrogenase E1 component: bkdA2 (Arad_3395).
Links 2-Methyl-1-hydroxypropyl-ThPP + Enzyme N6-(lipoyl)lysine and Thiamin diphosphate + [Dihydrolipoyllysine-residue (2-methylpropanoyl)transferase] S-(2-methylpropanoyl)dihydrolipoyllysine. 2-Methyl-1-hydroxypropyl-ThPP + Enzyme N6-(lipoyl)lysine <=> [Dihydrolipoyllysine-residue (2-methylpropanoyl)transferase] S-(2-methylpropanoyl)dihydrolipoyllysine + Thiamin diphosphate (R07600, EC 1.2.4.4). Catalysed by 2-oxoisovalerate dehydrogenase E1 component: bkdA2.
Links Thiamin diphosphate + 4-Methyl-2-oxopentanoate and 3-Methyl-1-hydroxybutyl-ThPP. 4-Methyl-2-oxopentanoate + Thiamin diphosphate <=> 3-Methyl-1-hydroxybutyl-ThPP + CO2 (R07601, EC 1.2.4.4). Catalysed by 2-oxoisovalerate dehydrogenase E1 component: bkdA2.
Links 3-Methyl-1-hydroxybutyl-ThPP + Enzyme N6-(lipoyl)lysine and Thiamin diphosphate + [Dihydrolipoyllysine-residue (2-methylpropanoyl)transferase] S-(3-methylbutanoyl)dihydrolipoyllysine. 3-Methyl-1-hydroxybutyl-ThPP + Enzyme N6-(lipoyl)lysine <=> [Dihydrolipoyllysine-residue (2-methylpropanoyl)transferase] S-(3-methylbutanoyl)dihydrolipoyllysine + Thiamin diphosphate (R07602, EC 1.2.4.4). Catalysed by 2-oxoisovalerate dehydrogenase E1 component: bkdA2.
Links Thiamin diphosphate + (S)-3-Methyl-2-oxopentanoic acid and 2-Methyl-1-hydroxybutyl-ThPP. (S)-3-Methyl-2-oxopentanoic acid + Thiamin diphosphate <=> 2-Methyl-1-hydroxybutyl-ThPP + CO2 (R07603, EC 1.2.4.4). Catalysed by 2-oxoisovalerate dehydrogenase E1 component: bkdA2.
Links 2-Methyl-1-hydroxybutyl-ThPP + Enzyme N6-(lipoyl)lysine and Thiamin diphosphate + [Dihydrolipoyllysine-residue (2-methylpropanoyl)transferase] S-(2-methylbutanoyl)dihydrolipoyllysine. 2-Methyl-1-hydroxybutyl-ThPP + Enzyme N6-(lipoyl)lysine <=> [Dihydrolipoyllysine-residue (2-methylpropanoyl)transferase] S-(2-methylbutanoyl)dihydrolipoyllysine + Thiamin diphosphate (R07604, EC 1.2.4.4). Catalysed by 2-oxoisovalerate dehydrogenase E1 component: bkdA2.
[Dihydrolipoyllysine-residue succinyltransferase] S-glutaryldihydrolipoyllysine => Enzyme N6-(dihydrolipoyl)lysine + Glutaryl-CoA. Glutaryl-CoA + Enzyme N6-(dihydrolipoyl)lysine <=> CoA + [Dihydrolipoyllysine-residue succinyltransferase] S-glutaryldihydrolipoyllysine (R02571, EC 2.3.1.61). Catalysed by 2-oxoglutarate dehydrogenase E2 component (dihydrolipoamide succinyltransferase): sucB (Arad_4330).
[Dihydrolipoyllysine-residue succinyltransferase] S-succinyldihydrolipoyllysine => Succinyl-CoA + Enzyme N6-(dihydrolipoyl)lysine. Succinyl-CoA + Enzyme N6-(dihydrolipoyl)lysine <=> CoA + [Dihydrolipoyllysine-residue succinyltransferase] S-succinyldihydrolipoyllysine (R02570, EC 2.3.1.61). Catalysed by 2-oxoglutarate dehydrogenase E2 component (dihydrolipoamide succinyltransferase): sucB.

## Modules complete in this genome
Glycine cleavage system (M00621)
Pyruvate oxidation, pyruvate => acetyl-CoA (M00307)
Lipoic acid biosynthesis, plants and bacteria, octanoyl-ACP => dihydrolipoyl-E2/H (M00881)
